Regulon: Bostr.7128s0585 targets
Species: Boechera stricta
Database: PlantRegMap
Method: promoter scan with the factor's binding motif, no further support

Genes with the motif in their promoter (365):
Bostr.7867s1113, Bostr.25463s0074, Bostr.6758s0077, Bostr.10689s0011, Bostr.29514s0027, Bostr.25542s0030, Bostr.2902s0085, Bostr.18351s0178, Bostr.2902s0356, Bostr.3288s0082, Bostr.3359s0048, Bostr.7128s0416, Bostr.19424s0252, Bostr.23794s0197, Bostr.7867s0155, Bostr.10040s0091, Bostr.8819s0105, Bostr.5325s0084, Bostr.19424s0487, Bostr.0124s0025, Bostr.19424s0647, Bostr.7867s1532, Bostr.23794s0237, Bostr.7867s0576, Bostr.25219s0379,
Bostr.25219s0358, Bostr.13129s0100, Bostr.30057s0051, Bostr.7867s1027, Bostr.10689s0102, Bostr.11568s0049, Bostr.7867s0557, Bostr.2570s0333, Bostr.12659s0059, Bostr.7200s0092, Bostr.0568s0025, Bostr.19424s0004, Bostr.7903s0007, Bostr.13671s0413, Bostr.28794s0008, Bostr.26833s0616, Bostr.22157s0053, Bostr.0556s0565, Bostr.7903s0024, Bostr.7128s0091, Bostr.7867s1006, Bostr.7365s0054, Bostr.20505s0017, Bostr.27991s0141, Bostr.11568s0038,
Bostr.22157s0037, Bostr.25542s0074, Bostr.19424s0742, Bostr.10689s0094, Bostr.22252s0171, Bostr.29223s0170, Bostr.10040s0331, Bostr.7200s0139, Bostr.26959s0173, Bostr.3359s0119, Bostr.7128s0680, Bostr.20903s0066, Bostr.7867s1207, Bostr.22157s0139, Bostr.6251s0043, Bostr.26959s0442, Bostr.13129s0444, Bostr.26527s0397, Bostr.20129s0319, Bostr.30057s0057, Bostr.26833s0412, Bostr.13208s0042, Bostr.19424s0264, Bostr.13671s0348, Bostr.25375s0026,
Bostr.26527s0092, Bostr.6251s0164, Bostr.29827s0027, Bostr.26527s0342, Bostr.26675s0207, Bostr.20129s0366, Bostr.25463s0182, Bostr.10273s0262, Bostr.0556s0562, Bostr.18351s0058, Bostr.28243s0011, Bostr.19424s1008, Bostr.19424s0011, Bostr.26833s0912, Bostr.29514s0001, Bostr.18351s0201, Bostr.10040s0298, Bostr.7128s0365, Bostr.2902s0127, Bostr.6864s0144, Bostr.26833s0653, Bostr.3640s0123, Bostr.6864s0244, Bostr.10040s0023, Bostr.18473s0101,
Bostr.20129s0144, Bostr.10273s0199, Bostr.25517s0001, Bostr.13129s0448, Bostr.13083s0055, Bostr.7128s0261, Bostr.7128s0102, Bostr.13671s0159, Bostr.24513s0054, Bostr.2021s0094, Bostr.0568s0059, Bostr.26326s0102, Bostr.9686s0003, Bostr.26326s0118, Bostr.1460s0110, Bostr.6251s0100, Bostr.10040s0126, Bostr.25219s0349, Bostr.13671s0100, Bostr.18351s0417, Bostr.18351s0098, Bostr.13671s0286, Bostr.25219s0099, Bostr.19424s1116, Bostr.12659s0144,
Bostr.26527s0017, Bostr.25219s0296, Bostr.6251s0155, Bostr.23794s0022, Bostr.25993s0179, Bostr.0556s0007, Bostr.19424s0403, Bostr.18351s0394, Bostr.13129s0425, Bostr.2021s0034, Bostr.29827s0094, Bostr.26959s0220, Bostr.2902s0003, Bostr.3288s0079, Bostr.7128s0513, Bostr.26833s0409, Bostr.2570s0325, Bostr.10689s0012, Bostr.0556s0402, Bostr.25219s0378, Bostr.22157s0096, Bostr.26326s0101, Bostr.15774s0165, Bostr.7128s0693, Bostr.26833s0235,
Bostr.26833s0090, Bostr.26527s0464, Bostr.2128s0111, Bostr.29246s0011, Bostr.27895s0045, Bostr.28625s0098, Bostr.26833s0795, Bostr.2128s0076, Bostr.23838s0001, Bostr.26527s0430, Bostr.19046s0031, Bostr.10199s0019, Bostr.7867s0558, Bostr.9638s0008, Bostr.23794s0113, Bostr.7867s0704, Bostr.0597s0094, Bostr.30275s0338, Bostr.28625s0255, Bostr.8819s0106, Bostr.30275s0056, Bostr.26833s0261, Bostr.3148s0002, Bostr.3279s0026, Bostr.23794s0651,
Bostr.18351s0402, Bostr.26959s0177, Bostr.26833s0059, Bostr.3288s0031, Bostr.16620s0001, Bostr.0697s0007, Bostr.26675s0234, Bostr.17775s0002, Bostr.7867s1028, Bostr.26833s0734, Bostr.25494s0045, Bostr.20129s0170, Bostr.20903s0147, Bostr.13671s0069, Bostr.26326s0167, Bostr.0556s0593, Bostr.6864s0148, Bostr.3279s0010, Bostr.19424s0470, Bostr.1460s0192, Bostr.2902s0186, Bostr.22157s0022, Bostr.26833s0492, Bostr.19424s0947, Bostr.25219s0373,
Bostr.15697s0023, Bostr.30275s0202, Bostr.7867s1560, Bostr.20129s0457, Bostr.13208s0044, Bostr.15774s0046, Bostr.15774s0031, Bostr.7128s0690, Bostr.29044s0109, Bostr.2392s0013, Bostr.2902s0118, Bostr.13129s0426, Bostr.0556s0342, Bostr.7867s0795, Bostr.20129s0101, Bostr.7867s0817, Bostr.2902s0084, Bostr.6864s0204, Bostr.13671s0315, Bostr.29268s0012, Bostr.18351s0155, Bostr.13208s0041, Bostr.23794s0807, Bostr.20129s0280, Bostr.13671s0136,
Bostr.13671s0384, Bostr.25993s0347, Bostr.2128s0145, Bostr.13671s0490, Bostr.15697s0431, Bostr.19424s0055, Bostr.26675s0109, Bostr.2983s0058, Bostr.13208s0040, Bostr.25993s0019, Bostr.26833s0241, Bostr.7903s0161, Bostr.3148s0249, Bostr.26959s0240, Bostr.7128s0206, Bostr.19424s0651, Bostr.3279s0038, Bostr.2570s0056, Bostr.19424s0132, Bostr.23794s0273, Bostr.15697s0035, Bostr.0597s0194, Bostr.25463s0411, Bostr.26833s0915, Bostr.26833s0058,
Bostr.18351s0049, Bostr.7867s0820, Bostr.15697s0285, Bostr.0556s0601, Bostr.6864s0107, Bostr.1460s0175, Bostr.3877s0060, Bostr.6864s0147, Bostr.0568s0005, Bostr.13129s0231, Bostr.28625s0256, Bostr.6864s0141, Bostr.15774s0353, Bostr.25219s0529, Bostr.18351s0353, Bostr.28625s0261, Bostr.13129s0132, Bostr.22252s0200, Bostr.7867s0841, Bostr.1460s0052, Bostr.10273s0200, Bostr.5325s0008, Bostr.13129s0445, Bostr.26833s0408, Bostr.18351s0297,
Bostr.0597s0149, Bostr.10689s0086, Bostr.26527s0137, Bostr.26527s0160, Bostr.29044s0098, Bostr.7867s0363, Bostr.23794s0685, Bostr.5022s0080, Bostr.7867s1094, Bostr.20903s0176, Bostr.16335s0008, Bostr.2902s0286, Bostr.2902s0236, Bostr.22252s0339, Bostr.19424s1109, Bostr.29044s0025, Bostr.1040s0032, Bostr.23794s0233, Bostr.8169s0009, Bostr.5325s0050, Bostr.7867s0453, Bostr.0568s0095, Bostr.6251s0142, Bostr.25219s0343, Bostr.11568s0006,
Bostr.10064s0073, Bostr.26959s0181, Bostr.26833s0178, Bostr.13671s0308, Bostr.15374s0002, Bostr.24513s0163, Bostr.25542s0130, Bostr.3148s0246, Bostr.26833s0471, Bostr.0597s0119, Bostr.2128s0122, Bostr.12396s0001, Bostr.10040s0206, Bostr.5224s0012, Bostr.3148s0268, Bostr.8819s0002, Bostr.7903s0011, Bostr.20129s0370, Bostr.13671s0283, Bostr.20505s0187, Bostr.20055s0063, Bostr.13671s0321, Bostr.9345s0045, Bostr.10273s0209, Bostr.9345s0044,
Bostr.26959s0197, Bostr.2570s0231, Bostr.13129s0223, Bostr.24513s0107, Bostr.15774s0104, Bostr.22252s0367, Bostr.8819s0159, Bostr.20505s0167, Bostr.0568s0114, Bostr.15697s0169, Bostr.15774s0007, Bostr.7867s0686, Bostr.0556s0644, Bostr.24513s0084, Bostr.3640s0065, Bostr.29044s0090, Bostr.20129s0171, Bostr.0556s0651, Bostr.13129s0447, Bostr.26527s0260, Bostr.3148s0251, Bostr.29827s0211, Bostr.12659s0277, Bostr.3359s0113, Bostr.0597s0041,
Bostr.19424s0241, Bostr.7867s0460, Bostr.0556s0168, Bostr.9638s0046, Bostr.29827s0028, Bostr.10040s0250, Bostr.25494s0016, Bostr.25463s0111, Bostr.3148s0035, Bostr.13671s0341, Bostr.25993s0279, Bostr.15697s0430, Bostr.7128s0296, Bostr.3359s0118, Bostr.0597s0062
